phytol salvage pathway

Organism: Zea mays NC350
Source: MaizeGDB_E2P2_NC350 E2P2 pathway table (computationally predicted pathway/genome database)

Reactions in order:
1. phytol + CTP => H+ + phytyl monophosphate + CDP (EC 2.7.1.182; RXN-7683)
   enzyme: phytol kinase, encoded by Zm00036ab068920
2. phytyl monophosphate + a nucleoside triphosphate => phytyl diphosphate + a nucleoside diphosphate (EC 2.7.4; RXN-7763)
   no enzyme is linked to this step in the database

Genes (1): Zm00036ab068920

Identifier: PWY-5107
Synonyms: phytyl-PP biosynthesis (from phytol); phytyl-diphosphate biosynthesis (from phytol)
Pathway class: Diterpenoid Biosynthesis
Linked pathways: phytyl diphosphate -> vitamin E biosynthesis (tocopherols) -> phylloquinol biosynthesis; phytol -> chlorophyll a degradation I
Evidence in the reference record: experimental
References: PMID 16306049, 16361393

Summary (from the reference record of this pathway):
General Information: During senescence chlorophyll is degraded by chlorophyllase. This results in the release of large amounts of chlorophyllide and phytol. Although the degradation pathway of chlorophyllide (see chlorophyll a degradation I) has been the subject of a number of studies, the fate of phytol is not so clear. It has been shown that chlorophyll degradation is linked to vitamin E biosynthesis (tocopherols) during senescence, prompting the hypothesis that phytol released from chlorophyll might be channeled into tocopherol synthesis via a salvage pathway. This view was further supported by the phenotype of the Arabidopsis phytol kinase mutant vte5-1. Blocking the first step of phytol salvage, the mutant seed tocopherol levels were reduced to 20% of the wild type[PMID 16361393]. Feeding experiments of Arabidopsis seedlings with radioactive phytol have indeed shown that, besides chlorophyll, free phytol is incorporated into tocopherol and a variety of undefined lipid esters [PMID 16306049]. Moreover, although it is unlikely that large amounts of phytol released from chlorophyll degradation be incorporated into phylloquinone, this compound was nevertheless identified as a product of phytol recycling along with the other lipid esters [PMID 16306049]. Enzymatic steps: Although both enzyme activities required for this pathway (phytol kinase and phytyl-P kinase activities) have been detected in plants, only the enzymes catalyzing the phytol kinase reaction has been isolated: a mutant involved in tocopherol biosynthesis in Arabidopsis (vte5-1) has been shown to be affected in phytyl-P formation. The gene affected by the mutation was subsequently shown to encode a protein with phytol kinase activity when heterologously expressed in E. coli[PMID 16361393].
